Glutathione redox reactions I

Organism: Cajanus cajan
Source: Plant Reactome R-CCA-1119437

Inferred computationally, by protein orthology, from the curated rice pathway; names of forms and residue numbers follow that pathway's proteins.

Part of: Cofactor biosyntheses

Steps in order:

Step 1. glutathione peroxidase
Inputs: H2O2 + 2 GSH
Outputs: GSSG + 2 H2O
Location: cytosol
Enzyme or catalyst: Glutathione peroxidase., glutathione peroxidase activity (EC 1.11.1.9)
Where:
  GSH = glutathionate(1-)
  GSSG = glutathione disulfide(2-)
  Glutathione peroxidase. = any of Homologues of glutathione peroxidase domain containing protein (LOC_OS03G24380.1), C.cajan_45060, Homologues of glutathione peroxidase domain containing protein (LOC_OS04G46960.1), C.cajan_15555
  Homologues of glutathione peroxidase domain containing protein (LOC_OS03G24380.1) = any of C.cajan_09636, C.cajan_10520
  Homologues of glutathione peroxidase domain containing protein (LOC_OS04G46960.1) = any of C.cajan_11531, C.cajan_13200, C.cajan_11530
Next: step 2

Step 2. Glutathione-disulfide reductase
Inputs: GSSG + NADPH + H+
Outputs: 2 GSH + NADP+
Location: cytosol
Enzyme or catalyst: Glutathione-disulfide reductase., glutathione-disulfide reductase (NADPH) activity (EC 1.8.1.7)
Where:
  Glutathione-disulfide reductase. = any of C.cajan_28582, C.cajan_28388
Next: step 1

Participating genes (9): C.cajan_09636, C.cajan_10520, C.cajan_11530, C.cajan_11531, C.cajan_13200, C.cajan_15555, C.cajan_28388, C.cajan_28582, C.cajan_45060